MapMan bin: Protein modification > phosphorylation > CMGC protein kinase superfamily > CDK protein kinase families > protein kinase (CDKF/CDK20)
Species: Zea mays
Database: MapMan bin assignment (MapMan store resource 537)
Identifier: 18.4.3.1.6
Parent bin: Protein modification > phosphorylation > CMGC protein kinase superfamily > CDK protein kinase families

Genes assigned to this bin (1):
- LOC100284050 (CAK1AT)
